Fatty acid beta-oxidation in Luteimonas viscosa

Class: Lipid metabolism. Proteins placed by automatic annotation (unreviewed entries).

Member: long-chain-acyl-CoA dehydrogenase (EC 1.3.8.8); medium-chain acyl-CoA dehydrogenase (EC 1.3.8.7). Genes: FZO89_05205 (A0A5D4XPK9)
  a long-chain 2,3-saturated fatty acyl-CoA + oxidized [electron-transfer flavoprotein] + H(+) = a long-chain (2E)-enoyl-CoA + reduced [electron-transfer flavoprotein] [RHEA:17721]
  a medium-chain 2,3-saturated fatty acyl-CoA + oxidized [electron-transfer flavoprotein] + H(+) = a medium-chain (2E)-enoyl-CoA + reduced [electron-transfer flavoprotein] [RHEA:14477]
Member: 3-hydroxyacyl-CoA dehydrogenase (EC 1.1.1.35). Genes: FZO89_16885 (A0A5D4XMI1), FZO89_04630 (A0A5D4XRM7), FZO89_14310 (A0A5D4XTL1)
  a (3S)-3-hydroxyacyl-CoA + NAD(+) = a 3-oxoacyl-CoA + NADH + H(+) [RHEA:22432]
